Sp_005860_fgmk targets (part 2 of 2)
Spinacia oleracea, PlantRegMap

Method: promoter scan with the factor's binding motif, no further support

Genes with the motif in their promoter, continued:
Sp_172130_mkfj, Sp_172211z7699, Sp_172240_xagw, Sp_172260_ueis, Sp_172310_ryhm, Sp_172320_kziq, Sp_172360_cszh, Sp_172570_toge, Sp_172811z7738, Sp_172911z7744, Sp_172980_wdxy, Sp_173070_xrri, Sp_173110_eqfa, Sp_173140_hyqm, Sp_173220_qxoi, Sp_173230_myur, Sp_173291z7765, Sp_173461z7778, Sp_173490_ijks, Sp_173561z7790, Sp_173750_ixxo, Sp_174010_tsyx, Sp_174021z7824, Sp_174021z7826, Sp_174021z7828,
Sp_174021z7830, Sp_174021z7831, Sp_174021z7833, Sp_174021z7837, Sp_174021z7842, Sp_174021z7843, Sp_174021z7844, Sp_174021z7846, Sp_174021z7849, Sp_174021z7850, Sp_174021z7853, Sp_174021z7855, Sp_174021z7857, Sp_174021z7862, Sp_174031z7868, Sp_174031z7871, Sp_174130_snxh, Sp_174230_idom, Sp_174331z7896, Sp_174370_qftm, Sp_174490_dgxn, Sp_174550_xkie, Sp_174670_kisf, Sp_174810_cpww, Sp_174841z7927,
Sp_174881z7933, Sp_174890_kiax, Sp_175011z7944, Sp_175130_zkyx, Sp_175150_xara, Sp_175180_ieni, Sp_175250_zfot, Sp_175270_fqyt, Sp_175420_ayyz, Sp_175600_npox, Sp_176041z7997, Sp_176041z7998, Sp_176041z8002, Sp_176041z8003, Sp_176041z8005, Sp_176041z8010, Sp_176041z8011, Sp_176440_onxp, Sp_176490_raht, Sp_176591z8049, Sp_176820_rife, Sp_176880_swqf, Sp_177100_gthh, Sp_177160_edou, Sp_177260_kjfr,
Sp_177610_ahjf, Sp_177651z8096, Sp_177680_iqhe, Sp_177750_pmop, Sp_177890_fzjj, Sp_177971z8119, Sp_177990_aopn, Sp_178200_ceim, Sp_178251z8142, Sp_178520_pyyn, Sp_178550_wygz, Sp_178560_tztp, Sp_178571z8154, Sp_178580_odqn, Sp_178711z8161, Sp_178720_yexn, Sp_178840_tinf, Sp_178871z8171, Sp_179340_judq, Sp_179410_igia, Sp_179411z8193, Sp_179411z8194, Sp_179411z8195, Sp_179411z8197, Sp_179411z8198,
Sp_179411z8199, Sp_179411z8200, Sp_179411z8202, Sp_179411z8206, Sp_179411z8207, Sp_179411z8208, Sp_179411z8209, Sp_179461z8218, Sp_179510_xfpp, Sp_179521z8222, Sp_179850_usox, Sp_180011z8257, Sp_180011z8258, Sp_180011z8263, Sp_180011z8265, Sp_180011z8272, Sp_180011z8276, Sp_180011z8278, Sp_180120_fwfs, Sp_180171z8282, Sp_180171z8283, Sp_180171z8285, Sp_180171z8286, Sp_180171z8287, Sp_180180_adeo,
Sp_180181z8291, Sp_180181z8293, Sp_180181z8295, Sp_180181z8297, Sp_180181z8298, Sp_180181z8299, Sp_180181z8301, Sp_180181z8302, Sp_180181z8303, Sp_180181z8305, Sp_180181z8306, Sp_180181z8307, Sp_180650_hzxu, Sp_180671z8341, Sp_180671z8345, Sp_180671z8353, Sp_180671z8355, Sp_180671z8357, Sp_180671z8360, Sp_180671z8361, Sp_180671z8364, Sp_180671z8366, Sp_180671z8368, Sp_180671z8369, Sp_180671z8370,
Sp_180671z8373, Sp_180671z8374, Sp_180681z8375, Sp_180730_tnsu, Sp_180740_resy, Sp_180800_zxmg, Sp_181160_esdi, Sp_181180_rqno, Sp_181300_sufe, Sp_181320_uqrf, Sp_181351z8422, Sp_181430_ukog, Sp_181450_mmqo, Sp_181600_gxde, Sp_181610_txks, Sp_181660_ndah, Sp_181710_rmmi, Sp_181730_duce, Sp_181740_dirq, Sp_181861z8464, Sp_181921z8472, Sp_181981z8491, Sp_181981z8492, Sp_181981z8494, Sp_181981z8495,
Sp_182081z8498, Sp_182081z8499, Sp_182081z8501, Sp_182090_zcnh, Sp_182091z8504, Sp_182121z8511, Sp_182220_jxzj, Sp_182340_oedc, Sp_182511z8537, Sp_182680_dmom, Sp_182730_xmgx, Sp_182871z8557, Sp_183111z8572, Sp_183131z8578, Sp_183131z8582, Sp_183131z8583, Sp_183131z8584, Sp_183131z8585, Sp_183131z8588, Sp_183131z8590, Sp_183131z8591, Sp_183131z8593, Sp_183131z8597, Sp_183131z8600, Sp_183131z8601,
Sp_183131z8602, Sp_183131z8605, Sp_183131z8606, Sp_183131z8608, Sp_183131z8613, Sp_183131z8615, Sp_183131z8616, Sp_183131z8617, Sp_183131z8620, Sp_183131z8621, Sp_183131z8623, Sp_183131z8628, Sp_183131z8629, Sp_183141z8631, Sp_183141z8632, Sp_183141z8633, Sp_183151z8639, Sp_183151z8642, Sp_183151z8646, Sp_183211z8669, Sp_183240_uenm, Sp_183501z8711, Sp_183760_fsoz, Sp_183800_utcg, Sp_183910_ezhk,
Sp_183911z8727, Sp_183911z8729, Sp_183911z8736, Sp_183911z8737, Sp_183911z8739, Sp_183930_zory, Sp_183941z8742, Sp_183980_psck, Sp_183981z8747, Sp_183981z8748, Sp_183981z8749, Sp_183981z8753, Sp_183981z8754, Sp_183981z8756, Sp_183981z8757, Sp_183981z8758, Sp_183981z8760, Sp_183981z8761, Sp_183990_cxey, Sp_183991z8766, Sp_183991z8767, Sp_184000_eoxe, Sp_184001z8769, Sp_184001z8771, Sp_184001z8772,
Sp_184001z8773, Sp_184001z8778, Sp_184001z8779, Sp_184001z8782, Sp_184001z8783, Sp_184001z8784, Sp_184001z8789, Sp_184001z8790, Sp_184001z8792, Sp_184001z8793, Sp_184010_kygh, Sp_184011z8798, Sp_184011z8799, Sp_184011z8802, Sp_184011z8803, Sp_184011z8804, Sp_184011z8805, Sp_184011z8808, Sp_184051z8822, Sp_184110_nunm, Sp_184120_hfig, Sp_184121z8841, Sp_184121z8842, Sp_184121z8845, Sp_184121z8849,
Sp_184121z8851, Sp_184121z8853, Sp_184121z8854, Sp_184121z8855, Sp_184121z8857, Sp_184121z8858, Sp_184121z8859, Sp_184121z8863, Sp_184121z8867, Sp_184121z8868, Sp_184121z8870, Sp_184121z8871, Sp_184121z8872, Sp_184131z8873, Sp_184141z8875, Sp_184141z8876, Sp_184141z8877, Sp_184141z8878, Sp_184141z8880, Sp_184141z8881, Sp_184141z8882, Sp_184141z8883, Sp_184141z8885, Sp_184141z8887, Sp_184141z8888,
Sp_184141z8889, Sp_184141z8891, Sp_184281z8897, Sp_184620_iegi, Sp_184670_ygsh, Sp_184801z8934, Sp_184850_wpwm, Sp_185001z8946, Sp_185030_irxh, Sp_185320_dhph, Sp_185480_hyye, Sp_185490_zyff, Sp_185540_fmxc, Sp_185740_mngw, Sp_185781z8999, Sp_185791z9000, Sp_185850_krch, Sp_185870_qqeu, Sp_185980_gurn, Sp_186130_dyxo, Sp_186321z9043, Sp_186480_ipmh, Sp_186950_uzmo, Sp_187020_oxmk, Sp_187071z9116,
Sp_187490_yzoy, Sp_187510_memx, Sp_187660_iipq, Sp_187690_iykj, Sp_187941z9180, Sp_187941z9181, Sp_187941z9182, Sp_187941z9184, Sp_187941z9188, Sp_187941z9189, Sp_187941z9192, Sp_187941z9193, Sp_187951z9197, Sp_187951z9199, Sp_187951z9210, Sp_187951z9213, Sp_187951z9214, Sp_187951z9216, Sp_187951z9218, Sp_187961z9220, Sp_187961z9221, Sp_188050_cydp, Sp_188090_udxy, Sp_188110_pffs, Sp_188150_kjqc,
Sp_188200_toqf, Sp_188300_ypmy, Sp_188350_xpkx, Sp_188500_wcju, Sp_188501z9267, Sp_188520_curt, Sp_188600_smdm, Sp_188691z9291, Sp_188730_yfoo, Sp_188771z9301, Sp_188871z9337, Sp_189281z9392, Sp_189301z9399, Sp_189320_kxfa, Sp_189450_znzt, Sp_189591z9420, Sp_189611z9421, Sp_189721z9434, Sp_189721z9435, Sp_189721z9449, Sp_189721z9455, Sp_189721z9458, Sp_189721z9463, Sp_189721z9465, Sp_189721z9471,
Sp_189721z9472, Sp_189721z9473, Sp_189731z9478, Sp_189731z9479, Sp_189731z9482, Sp_189731z9483, Sp_189731z9486, Sp_189731z9488, Sp_189731z9495, Sp_189731z9496, Sp_189731z9502, Sp_189731z9505, Sp_189731z9508, Sp_189731z9509, Sp_189741z9513, Sp_189821z9519, Sp_189821z9524, Sp_189821z9531, Sp_189821z9532, Sp_189821z9534, Sp_189821z9536, Sp_189821z9539, Sp_189821z9540, Sp_189921z9550, Sp_190171z9565,
Sp_190340_jhfd, Sp_190341z9580, Sp_190341z9584, Sp_190341z9587, Sp_190341z9588, Sp_190341z9589, Sp_190351z9594, Sp_190351z9602, Sp_190351z9603, Sp_190351z9606, Sp_190351z9613, Sp_190351z9614, Sp_190361z9615, Sp_190361z9617, Sp_190361z9618, Sp_190361z9619, Sp_190361z9623, Sp_190361z9624, Sp_190361z9626, Sp_190361z9629, Sp_190361z9633, Sp_190361z9634, Sp_190361z9635, Sp_190361z9638, Sp_190371z9644,
Sp_190460_nniq, Sp_190491z9655, Sp_190511z9656, Sp_190720_qpsu, Sp_190831z9686, Sp_190890_sjfq, Sp_190920_keaa, Sp_190980_dqjo, Sp_191250_sucp, Sp_191301z9718, Sp_191621z9746, Sp_191690_jjpk, Sp_191780_cgej, Sp_191821z9759, Sp_191930_rtss, Sp_192240_gtuc, Sp_192241z9782, Sp_192250_ucnp, Sp_192280_yksy, Sp_192381z9794, Sp_192420_gfqd, Sp_192441z9807, Sp_192441z9808, Sp_192441z9809, Sp_192441z9810,
Sp_192441z9811, Sp_192441z9812, Sp_192441z9813, Sp_192441z9815, Sp_192441z9816, Sp_192441z9818, Sp_192441z9820, Sp_192441z9821, Sp_192441z9822, Sp_192441z9823, Sp_192450_speq, Sp_192451z9835, Sp_192461z9836, Sp_192461z9837, Sp_192461z9839, Sp_192461z9840, Sp_192461z9841, Sp_192461z9842, Sp_192461z9843, Sp_192461z9845, Sp_192461z9847, Sp_192461z9848, Sp_192461z9849, Sp_192461z9851, Sp_192461z9852,
Sp_192471z9853, Sp_192471z9856, Sp_192471z9857, Sp_192471z9858, Sp_192471z9862, Sp_192471z9864, Sp_192471z9866, Sp_192471z9867, Sp_192471z9868, Sp_192471z9869, Sp_192471z9875, Sp_192471z9882, Sp_192471z9883, Sp_192480_ahxx, Sp_192481z9884, Sp_192481z9885, Sp_192481z9891, Sp_192481z9893, Sp_192481z9897, Sp_192481z9901, Sp_192481z9902, Sp_192481z9903, Sp_192530_afpp, Sp_192760_ipzu, Sp_192820_yzuj,
Sp_192870_zryo, Sp_192891z9939, Sp_193080_qfpo, Sp_193091z9949, Sp_193120_trsy, Sp_193320_fugt, Sp_193591z9986, Sp_193650_nasc, Sp_193781z10003, Sp_193781z10005, Sp_193781z10013, Sp_193781z10014, Sp_193781z10015, Sp_193781z10016, Sp_193781z10021, Sp_193781z10022, Sp_193781z9993, Sp_193781z9997, Sp_193781z9998, Sp_193801z10031, Sp_193801z10032, Sp_193801z10033, Sp_193801z10037, Sp_193801z10038, Sp_193810_dkjg,
Sp_193911z10043, Sp_194150_yhnc, Sp_194171z10060, Sp_194190_hxqe, Sp_194300_miud, Sp_194421z10073, Sp_194510_tznd, Sp_194601z10085, Sp_194660_ejtp, Sp_194801z10114, Sp_194801z10115, Sp_194801z10117, Sp_194801z10120, Sp_194801z10122, Sp_194801z10124, Sp_194801z10125, Sp_194801z10126, Sp_194801z10128, Sp_194801z10131, Sp_194801z10135, Sp_194801z10137, Sp_194801z10138, Sp_194801z10139, Sp_194801z10140, Sp_194811z10141,
Sp_194811z10142, Sp_194920_iafn, Sp_195021z10163, Sp_195090_hckf, Sp_195131z10175, Sp_195140_qztw, Sp_195170_rids, Sp_195221z10180, Sp_195271z10189, Sp_195340_mcpp, Sp_195501z10206, Sp_195530_ksrc, Sp_195630_ifkk, Sp_195631z10218, Sp_195631z10221, Sp_195631z10223, Sp_195631z10224, Sp_195631z10225, Sp_195631z10227, Sp_195631z10230, Sp_195631z10231, Sp_195631z10232, Sp_195631z10236, Sp_195631z10238, Sp_195631z10241,
Sp_195631z10251, Sp_195641z10266, Sp_195641z10268, Sp_195641z10269, Sp_195651z10271, Sp_195651z10272, Sp_195651z10275, Sp_195651z10279, Sp_195651z10280, Sp_195651z10281, Sp_195651z10282, Sp_195651z10283, Sp_195651z10284, Sp_195651z10286, Sp_195651z10287, Sp_195811z10312, Sp_195811z10313, Sp_195811z10320, Sp_195811z10321, Sp_195811z10322, Sp_195811z10325, Sp_195811z10326, Sp_195820_kunu, Sp_196100_tjuw, Sp_196131z10347,
Sp_196181z10351, Sp_196671z10384, Sp_196701z10390, Sp_196711z10391, Sp_196740_rikn, Sp_196881z10406, Sp_196920_ymht, Sp_197161z10436, Sp_197170_jfhe, Sp_197180_zzst, Sp_197321z10451, Sp_197350_ofxy, Sp_197351z10455, Sp_197351z10456, Sp_197351z10457, Sp_197351z10458, Sp_197351z10459, Sp_197351z10460, Sp_197351z10461, Sp_197351z10463, Sp_197351z10464, Sp_197351z10465, Sp_197351z10470, Sp_197351z10471, Sp_197351z10476,
Sp_197351z10477, Sp_197400_tptq, Sp_197430_kjqj, Sp_197491z10511, Sp_197531z10515, Sp_197531z10522, Sp_197531z10532, Sp_197531z10533, Sp_197541z10538, Sp_197550_scpc, Sp_197551z10544, Sp_197551z10546, Sp_197551z10548, Sp_197551z10549, Sp_197551z10551, Sp_197551z10552, Sp_197551z10553, Sp_197561z10557, Sp_197561z10558, Sp_197561z10559, Sp_197561z10561, Sp_197561z10563, Sp_197561z10564, Sp_197561z10565, Sp_197561z10567,
Sp_197561z10568, Sp_197561z10570, Sp_197561z10571, Sp_197561z10572, Sp_197720_oynz, Sp_198051z10611, Sp_198051z10612, Sp_198051z10613, Sp_198051z10614, Sp_198051z10615, Sp_198051z10616, Sp_198051z10617, Sp_198131z10635, Sp_198281z10651, Sp_198330_ayrg, Sp_198380_qhms, Sp_198400_ifdq, Sp_198440_zxys, Sp_198451z10663, Sp_198500_wfgi, Sp_198580_dswx, Sp_198630_ipyo, Sp_198660_eyww, Sp_198740_jsxe, Sp_198781z10697,
Sp_198891z10703, Sp_199031z10723, Sp_199031z10725, Sp_199041z10728, Sp_199041z10729, Sp_199041z10730, Sp_199041z10733, Sp_199041z10738, Sp_199041z10739, Sp_199041z10740, Sp_199041z10741, Sp_199041z10742, Sp_199041z10743, Sp_199041z10744, Sp_199051z10748, Sp_199071z10753, Sp_199100_tzyr, Sp_199190_hzce, Sp_199200_sinx, Sp_199240_kaff, Sp_199381z10788, Sp_199430_nsgm, Sp_199470_ayfk, Sp_199491z10791, Sp_199571z10801,
Sp_199571z10802, Sp_199571z10803, Sp_199571z10810, Sp_199571z10812, Sp_199571z10813, Sp_199571z10814, Sp_199571z10816, Sp_199571z10817, Sp_199571z10820, Sp_199581z10829, Sp_199581z10835, Sp_199581z10836, Sp_199581z10838, Sp_199581z10840, Sp_199581z10841, Sp_199581z10842, Sp_199581z10843, Sp_199581z10852, Sp_199581z10853, Sp_199581z10854, Sp_199581z10855, Sp_199581z10859, Sp_199581z10864, Sp_199581z10865, Sp_199581z10867,
Sp_199581z10872, Sp_199581z10874, Sp_199581z10875, Sp_199581z10877, Sp_199581z10878, Sp_199590_tkrp, Sp_199591z10880, Sp_199591z10882, Sp_199591z10884, Sp_199591z10887, Sp_199591z10890, Sp_199591z10893, Sp_199591z10895, Sp_199591z10896, Sp_199591z10897, Sp_199591z10899, Sp_199591z10901, Sp_199591z10903, Sp_199591z10904, Sp_199591z10906, Sp_199601z10915, Sp_199601z10916, Sp_199601z10922, Sp_199601z10927, Sp_199601z10928,
Sp_199601z10929, Sp_199601z10930, Sp_199601z10931, Sp_199660_knqf, Sp_199710_jrts, Sp_200180_kqrg, Sp_200290_itqt, Sp_200320_jkkr, Sp_200510_qzcm, Sp_200610_ncdw, Sp_200661z11022, Sp_200940_cswo, Sp_200950_dfjn, Sp_200981z11050, Sp_200990_henh, Sp_201411z11087, Sp_201421z11088, Sp_201421z11090, Sp_201421z11092, Sp_201421z11093, Sp_201421z11094, Sp_201421z11095, Sp_201421z11096, Sp_201421z11098, Sp_201741z11127,
Sp_201951z11161, Sp_202070_fnaq, Sp_202230_fhro, Sp_202330_ksxo, Sp_202411z11215, Sp_202500_dytg, Sp_202560_ztui, Sp_202791z11247, Sp_202900_exar, Sp_202921z11263, Sp_202921z11265, Sp_202921z11266, Sp_202921z11267, Sp_202921z11268, Sp_202921z11269, Sp_202921z11275, Sp_202921z11277, Sp_202921z11280, Sp_202921z11286, Sp_202921z11300, Sp_202921z11303, Sp_202921z11318, Sp_202921z11320, Sp_202921z11323, Sp_202921z11326,
Sp_202921z11327, Sp_202921z11328, Sp_202921z11329, Sp_202921z11331, Sp_202921z11336, Sp_202921z11340, Sp_202921z11341, Sp_202921z11342, Sp_202921z11346, Sp_202921z11348, Sp_202921z11349, Sp_202921z11350, Sp_202921z11351, Sp_202921z11353, Sp_202921z11355, Sp_202921z11356, Sp_202921z11361, Sp_202921z11363, Sp_202921z11367, Sp_202921z11371, Sp_202921z11372, Sp_202921z11380, Sp_202921z11382, Sp_202921z11383, Sp_202921z11386,
Sp_202921z11388, Sp_202921z11390, Sp_202921z11392, Sp_202921z11394, Sp_202921z11402, Sp_202921z11405, Sp_202921z11406, Sp_202921z11410, Sp_202921z11415, Sp_202921z11418, Sp_202921z11419, Sp_202921z11420, Sp_202921z11421, Sp_202921z11424, Sp_202921z11425, Sp_202921z11426, Sp_202921z11431, Sp_202921z11432, Sp_202921z11433, Sp_202921z11434, Sp_202921z11435, Sp_202921z11436, Sp_202921z11438, Sp_202921z11440, Sp_202921z11446,
Sp_202931z11458, Sp_202931z11460, Sp_202931z11461, Sp_202931z11466, Sp_202931z11468, Sp_202931z11473, Sp_202931z11474, Sp_203181z11534, Sp_203280_xfcj, Sp_203360_nmyr, Sp_203451z11584, Sp_203471z11586, Sp_203510_prnc, Sp_203550_pwsp, Sp_203671z11607, Sp_203671z11610, Sp_203850_kcxa, Sp_203931z11649, Sp_203931z11650, Sp_203931z11651, Sp_203981z11668, Sp_203981z11670, Sp_204011z11690, Sp_204011z11691, Sp_204140_rroy,
Sp_204210_ehye, Sp_204370_dfhn, Sp_204400_aegm, Sp_204411z11720, Sp_204411z11727, Sp_204411z11728, Sp_204411z11730, Sp_204411z11731, Sp_204421z11735, Sp_204421z11738, Sp_204421z11739, Sp_204431z11752, Sp_204431z11754, Sp_204431z11755, Sp_204431z11757, Sp_204431z11759, Sp_204431z11760, Sp_204431z11761, Sp_204480_fkeu, Sp_204530_jcne, Sp_204541z11779, Sp_204731z11836, Sp_204790_jtgd, Sp_204810_kwsc, Sp_204851z11851,
Sp_205031z11865, Sp_205081z11875, Sp_205081z11877, Sp_205091z11882, Sp_205091z11883, Sp_205091z11884, Sp_205091z11887, Sp_205141z11893, Sp_205331z11917, Sp_205380_ghua, Sp_205421z11922, Sp_205491z11932, Sp_205510_zjpy, Sp_205571z11937, Sp_205581z11939, Sp_205610_gsdr, Sp_205620_frcn, Sp_205630_pzgq, Sp_205711z11958, Sp_205711z11959, Sp_205711z11960, Sp_205711z11961, Sp_205711z11964, Sp_205711z11965, Sp_205711z11967,
Sp_205711z11968, Sp_205711z11969, Sp_205711z11971, Sp_205811z11977, Sp_205900_ydno, Sp_205940_fzdd, Sp_206021z11997, Sp_206041z12001, Sp_206060_cgdn, Sp_206160_wins, Sp_206241z12024, Sp_206241z12044, Sp_206261z12051, Sp_206421z12064, Sp_206571z12071, Sp_206610_mdwo, Sp_206660_rxry, Sp_206710_gmkh, Sp_206751z12108, Sp_206751z12109, Sp_206751z12110, Sp_207070_nige, Sp_207140_more, Sp_207290_cnxx, Sp_207401z12162,
Sp_207420_nutt, Sp_207481z12173, Sp_207481z12174, Sp_207481z12175, Sp_207540_fiyf, Sp_207611z12198, Sp_207631z12199, Sp_207640_jrfa, Sp_207711z12224, Sp_207730_ewyk, Sp_207750_zroo, Sp_207801z12230, Sp_207801z12231, Sp_207801z12232, Sp_207801z12235, Sp_207801z12236, Sp_207801z12237, Sp_207801z12238, Sp_207801z12239, Sp_207811z12246, Sp_207811z12247, Sp_207811z12248, Sp_207811z12249, Sp_207811z12250, Sp_207811z12253,
Sp_207811z12254, Sp_207811z12255, Sp_207811z12259, Sp_207811z12261, Sp_207811z12263, Sp_207811z12265, Sp_207811z12266, Sp_207811z12267, Sp_207811z12269, Sp_207821z12285, Sp_207821z12287, Sp_207821z12289, Sp_207821z12290, Sp_207821z12291, Sp_207821z12298, Sp_207821z12302, Sp_207821z12304, Sp_207821z12305, Sp_207821z12314, Sp_207821z12315, Sp_207821z12319, Sp_207821z12320, Sp_207821z12321, Sp_207821z12322, Sp_207821z12323,
Sp_207821z12324, Sp_207821z12325, Sp_207821z12326, Sp_207821z12327, Sp_207821z12329, Sp_207821z12330, Sp_207821z12333, Sp_207821z12336, Sp_207821z12338, Sp_207821z12342, Sp_207821z12347, Sp_207821z12348, Sp_207821z12351, Sp_207821z12352, Sp_207821z12353, Sp_207821z12354, Sp_207821z12359, Sp_207821z12362, Sp_207821z12363, Sp_207821z12366, Sp_207821z12369, Sp_207821z12373, Sp_207821z12382, Sp_207821z12385, Sp_207821z12393,
Sp_207821z12396, Sp_207821z12397, Sp_207821z12398, Sp_207821z12399, Sp_207821z12400, Sp_207821z12401, Sp_207821z12402, Sp_207821z12403, Sp_207821z12404, Sp_207821z12406, Sp_207821z12409, Sp_207821z12410, Sp_207821z12411, Sp_207821z12416, Sp_207821z12417, Sp_207821z12419, Sp_207821z12421, Sp_207831z12423, Sp_207831z12424, Sp_207831z12426, Sp_207831z12433, Sp_207841z12440, Sp_207981z12454, Sp_207981z12458, Sp_207981z12461,
Sp_207981z12466, Sp_207981z12467, Sp_207981z12468, Sp_207981z12470, Sp_208001z12475, Sp_208001z12481, Sp_208001z12487, Sp_208001z12488, Sp_208001z12490, Sp_208001z12491, Sp_208001z12492, Sp_208001z12494, Sp_208001z12495, Sp_208001z12496, Sp_208001z12497, Sp_208001z12498, Sp_208031z12506, Sp_208031z12507, Sp_208031z12508, Sp_208031z12545, Sp_208031z12555, Sp_208031z12557, Sp_208031z12559, Sp_208031z12571, Sp_208031z12572,
Sp_208031z12577, Sp_208031z12578, Sp_208031z12582, Sp_208031z12584, Sp_208031z12587, Sp_208031z12589, Sp_208031z12590, Sp_208031z12592, Sp_208031z12593, Sp_208031z12595, Sp_208041z12597, Sp_208041z12603, Sp_208041z12606, Sp_208041z12608, Sp_208041z12610, Sp_208041z12611, Sp_208041z12612, Sp_208041z12613, Sp_208041z12621, Sp_208041z12622, Sp_208041z12630, Sp_208041z12632, Sp_208041z12633, Sp_208041z12638, Sp_208041z12640,
Sp_208041z12642, Sp_208041z12643, Sp_208041z12645, Sp_208041z12648, Sp_208041z12649, Sp_208041z12652, Sp_208041z12654, Sp_208041z12658, Sp_208041z12659, Sp_208041z12661, Sp_208041z12664, Sp_208041z12665, Sp_208041z12677, Sp_208041z12679, Sp_208061z12723, Sp_208071z12758, Sp_208071z12763, Sp_208071z12770, Sp_208071z12828, Sp_208081z12882, Sp_208111z12888, Sp_208111z12889, Sp_208120_maqg, Sp_208121z12895, Sp_208121z12911,
Sp_208141z12937, Sp_208181z13069, Sp_208181z13072, Sp_208181z13073, Sp_208181z13076, Sp_208181z13078, Sp_208181z13079, Sp_208181z13089, Sp_208181z13090, Sp_208191z13111, Sp_208201z13158, Sp_208201z13168, Sp_208201z13183, Sp_208201z13184, Sp_208201z13195, Sp_208201z13196, Sp_208201z13199, Sp_208201z13205, Sp_208201z13206, Sp_208201z13208, Sp_208201z13209, Sp_208210_crwp, Sp_208211z13211, Sp_208211z13212, Sp_208211z13213,
Sp_208211z13222, Sp_208211z13228, Sp_208211z13229, Sp_208211z13231, Sp_208211z13233, Sp_208211z13234, Sp_208211z13235, Sp_208211z13236, Sp_208211z13239, Sp_208211z13249, Sp_208211z13252, Sp_208211z13256, Sp_208211z13258, Sp_208211z13262, Sp_208211z13263, Sp_208211z13265, Sp_208211z13267, Sp_208211z13271, Sp_208211z13272, Sp_208211z13273, Sp_208211z13274, Sp_208211z13280, Sp_208211z13287, Sp_208211z13289, Sp_208211z13291,
Sp_208211z13292, Sp_208221z13294, Sp_208221z13295, Sp_208231z13301, Sp_208231z13303, Sp_208231z13311, Sp_208231z13312, Sp_208231z13313, Sp_208231z13317, Sp_208231z13319, Sp_208231z13323, Sp_208231z13324, Sp_208231z13326, Sp_208231z13328, Sp_208231z13330, Sp_208231z13333, Sp_208231z13334, Sp_208231z13339, Sp_208231z13340, Sp_208231z13343, Sp_208231z13345, Sp_208231z13347, Sp_208231z13348, Sp_208231z13349, Sp_208231z13356,
Sp_208231z13357, Sp_208231z13359, Sp_208231z13361, Sp_208231z13363, Sp_208231z13366, Sp_208231z13367, Sp_208231z13368, Sp_208231z13370, Sp_208231z13375, Sp_208231z13378, Sp_208231z13379, Sp_208231z13380, Sp_208231z13382, Sp_208231z13386, Sp_208231z13387, Sp_208231z13390, Sp_208231z13391, Sp_208231z13392, Sp_208231z13393, Sp_208231z13396, Sp_208231z13398, Sp_208231z13399, Sp_208231z13400, Sp_208231z13401, Sp_208231z13403,
Sp_208231z13404, Sp_208231z13405, Sp_208231z13407, Sp_208231z13409, Sp_208231z13414, Sp_208231z13426, Sp_208231z13430, Sp_208231z13432, Sp_208231z13438, Sp_208231z13441, Sp_208231z13442, Sp_208231z13443, Sp_208231z13444, Sp_208231z13445, Sp_208231z13446, Sp_208231z13449, Sp_208231z13450, Sp_208231z13452, Sp_208231z13453, Sp_208231z13457, Sp_208241z13463, Sp_208241z13465, Sp_208241z13469, Sp_208241z13470, Sp_208241z13474,
Sp_208241z13475, Sp_208241z13477, Sp_208241z13478, Sp_208241z13480, Sp_208251z13513, Sp_208251z13514, Sp_208251z13515, Sp_208251z13517, Sp_208251z13518, Sp_208251z13528, Sp_208251z13530, Sp_208251z13531, Sp_208251z13542, Sp_208251z13543, Sp_208251z13556, Sp_208251z13559, Sp_208251z13560, Sp_208251z13565, Sp_208251z13569, Sp_208251z13574, Sp_208251z13575, Sp_208251z13579, Sp_208251z13580, Sp_208251z13581, Sp_208251z13582,
Sp_208251z13584, Sp_208251z13587, Sp_208251z13591, Sp_208251z13597, Sp_208251z13600, Sp_208251z13605, Sp_208251z13606, Sp_208251z13607, Sp_208251z13608, Sp_208251z13614, Sp_208260_znrf, Sp_208261z13618, Sp_208261z13619, Sp_208261z13621, Sp_208261z13624, Sp_208261z13629, Sp_208261z13631, Sp_208261z13634, Sp_208261z13635, Sp_208261z13636, Sp_208261z13637, Sp_208261z13638, Sp_208261z13639, Sp_208261z13640, Sp_208261z13641,
Sp_208261z13642, Sp_208271z13645, Sp_208271z13646, Sp_208311z13655, Sp_208331z13665, Sp_208341z13716, Sp_208351z13728, Sp_208351z13734, Sp_208351z13739, Sp_208351z13740, Sp_208351z13741, Sp_208351z13745, Sp_208351z13749, Sp_208351z13750, Sp_208351z13751, Sp_208351z13755, Sp_208351z13756, Sp_208351z13757, Sp_208351z13760, Sp_208351z13761, Sp_208351z13762, Sp_208351z13763, Sp_208351z13764, Sp_208351z13772, Sp_208391z13804,
Sp_208391z13805, Sp_208391z13806, Sp_208391z13808, Sp_208391z13809, Sp_208391z13810, Sp_208391z13814, Sp_208391z13815, Sp_208391z13817, Sp_208391z13824, Sp_208391z13829, Sp_208391z13830, Sp_208391z13832, Sp_208391z13836, Sp_208391z13837, Sp_208391z13838, Sp_208391z13840, Sp_208391z13841, Sp_208391z13845, Sp_208391z13847, Sp_208391z13859, Sp_208391z13860, Sp_208391z13864, Sp_208391z13866, Sp_208391z13867, Sp_208391z13868,
Sp_208391z13874, Sp_208391z13875, Sp_208391z13876, Sp_208391z13878, Sp_208391z13886, Sp_208391z13892, Sp_208400_arxp, Sp_208431z13907, Sp_208431z13908, Sp_208431z13909, Sp_208431z13912, Sp_208431z13913, Sp_208431z13914, Sp_208431z13915, Sp_208431z13917, Sp_208431z13920, Sp_208431z13921, Sp_208431z13922, Sp_208431z13923, Sp_208431z13926, Sp_208431z13927, Sp_208431z13928, Sp_208431z13931, Sp_208431z13933, Sp_208431z13934,
Sp_208431z13938, Sp_208431z13939, Sp_208431z13940, Sp_208431z13941, Sp_208431z13942, Sp_208431z13945, Sp_208431z13950, Sp_208431z13952, Sp_208431z13953, Sp_208431z13954, Sp_208431z13956, Sp_208431z13957, Sp_208431z13958, Sp_208431z13959, Sp_208431z13962, Sp_208440_fdks, Sp_208441z13963, Sp_208441z13965, Sp_208441z13966, Sp_208441z13968, Sp_208441z13969, Sp_208441z13970, Sp_208441z13971, Sp_208441z13980, Sp_208441z13984,
Sp_208441z13987, Sp_208441z13991, Sp_208441z13994, Sp_208441z13997, Sp_208441z14000, Sp_208441z14003, Sp_208441z14007, Sp_208451z14009, Sp_208461z14061, Sp_208471z14080, Sp_208471z14081, Sp_208471z14082, Sp_208471z14083, Sp_208471z14085, Sp_208471z14086, Sp_208471z14087, Sp_208471z14088, Sp_208480_tswm, Sp_208481z14089, Sp_208481z14091, Sp_208481z14092, Sp_208481z14093, Sp_208481z14095, Sp_208481z14098, Sp_208481z14099,
Sp_208481z14103, Sp_208491z14105, Sp_208491z14106, Sp_208491z14110, Sp_208491z14111, Sp_208491z14112, Sp_208491z14115, Sp_208491z14116, Sp_208491z14122, Sp_208491z14123, Sp_208491z14126, Sp_208491z14138, Sp_208491z14153, Sp_208491z14192, Sp_208501z14215, Sp_208551z14282, Sp_208571z14343, Sp_208571z14420, Sp_208571z14431, Sp_208591z14467, Sp_208591z14480, Sp_208591z14494, Sp_208591z14560, Sp_208611z14601, Sp_208611z14624,
Sp_208620_tyhi, Sp_208630_scas, Sp_208691z14749, Sp_208711z14774, Sp_208711z14780, Sp_208731z14799, Sp_208731z14800, Sp_208731z14804, Sp_208731z14805, Sp_208731z14807, Sp_208731z14808, Sp_208731z14809, Sp_208731z14814, Sp_208731z14815, Sp_208731z14817, Sp_208740_pxin, Sp_208741z14828, Sp_208741z14832, Sp_208741z14833, Sp_208741z14838, Sp_208741z14839, Sp_208750_xkek, Sp_208751z14840, Sp_208751z14842, Sp_208751z14843,
Sp_208760_uxgc, Sp_208761z14844, Sp_208761z14845, Sp_208761z14846, Sp_208761z14847, Sp_208761z14853, Sp_208771z14872, Sp_208771z14874, Sp_208781z14910, Sp_208781z14932, Sp_208781z14936, Sp_208781z14937, Sp_208781z14938, Sp_208781z14941, Sp_208781z14943, Sp_208781z14945, Sp_208781z14946, Sp_208781z14947, Sp_208781z14948, Sp_208781z14949, Sp_208781z14953, Sp_208781z14957, Sp_208781z14958, Sp_208781z14962, Sp_208781z14971,
Sp_208781z15015, Sp_208781z15033, Sp_208781z15065, Sp_208781z15076, Sp_208781z15077, Sp_208781z15081, Sp_208781z15083, Sp_208790_jjyx, Sp_208801z15100, Sp_208801z15110, Sp_208801z15114, Sp_208801z15115, Sp_208801z15116, Sp_208801z15117, Sp_208801z15119, Sp_208801z15120, Sp_208801z15123, Sp_208801z15126, Sp_208801z15127, Sp_208801z15128, Sp_208801z15131, Sp_208801z15134, Sp_208801z15136, Sp_208801z15139, Sp_208801z15140,
Sp_208801z15141, Sp_208801z15143, Sp_208801z15144, Sp_208801z15145, Sp_208801z15151, Sp_208811z15154, Sp_208811z15157, Sp_208821z15161, Sp_208821z15162, Sp_208821z15172, Sp_208821z15174, Sp_208821z15175, Sp_208821z15178, Sp_208821z15183, Sp_208851z15254, Sp_208851z15255, Sp_208851z15261, Sp_208851z15262, Sp_208851z15263, Sp_208851z15265, Sp_208851z15266, Sp_208851z15267, Sp_208851z15268, Sp_208851z15270, Sp_208851z15278,
Sp_208851z15298, Sp_208871z15303, Sp_208921z15396, Sp_208951z15460, Sp_208951z15461, Sp_208951z15462, Sp_208951z15464, Sp_208951z15476, Sp_208951z15477, Sp_208951z15478, Sp_208951z15480, Sp_208951z15481, Sp_208951z15482, Sp_208951z15484, Sp_208951z15487, Sp_208951z15488, Sp_208961z15497, Sp_208961z15498, Sp_208971z15505, Sp_208971z15506, Sp_208971z15507, Sp_208971z15509, Sp_208971z15513, Sp_208971z15515, Sp_208971z15516,
Sp_208971z15517, Sp_208971z15518, Sp_208971z15522, Sp_208971z15524, Sp_208971z15528, Sp_208971z15529, Sp_208971z15530, Sp_208971z15532, Sp_208971z15533, Sp_208971z15534, Sp_208981z15535, Sp_208981z15538, Sp_208981z15539, Sp_208981z15542, Sp_208981z15543, Sp_208981z15544, Sp_208981z15545, Sp_208981z15547, Sp_208981z15548, Sp_208990_tonn, Sp_208991z15549, Sp_208991z15551, Sp_209020_wgyr, Sp_209031z15601, Sp_209031z15610,
Sp_209041z15641, Sp_209041z15650, Sp_209071z15698, Sp_209101z15776, Sp_209101z15787, Sp_209130_udsn, Sp_209131z15824, Sp_209131z15829, Sp_209161z15831, Sp_209161z15839, Sp_209171z15844, Sp_209180_otqx, Sp_209211z15867, Sp_209231z15969, Sp_209241z15977, Sp_209241z15979, Sp_209241z15980, Sp_209241z15981, Sp_209241z15984, Sp_209241z15989, Sp_209241z15990, Sp_209241z15991, Sp_209251z16007, Sp_209261z16058, Sp_209281z16130,
Sp_209351z16179, Sp_209351z16180, Sp_209351z16184, Sp_209361z16191, Sp_209361z16194, Sp_209361z16200, Sp_209361z16203, Sp_209470_ymax, Sp_209481z16256, Sp_209561z16309, Sp_209571z16322, Sp_209581z16329, Sp_209581z16330, Sp_209581z16333, Sp_209581z16334, Sp_209581z16335, Sp_209581z16341, Sp_209581z16344, Sp_209581z16345, Sp_209591z16347, Sp_209670_zdpu, Sp_209721z16500, Sp_209721z16501, Sp_209721z16506, Sp_209751z16521,
Sp_209751z16524, Sp_209751z16525, Sp_209751z16527, Sp_209751z16528, Sp_209751z16529, Sp_209751z16530, Sp_209751z16531, Sp_209761z16543, Sp_209771z16553, Sp_209831z16607, Sp_209831z16608, Sp_209831z16609, Sp_209831z16610, Sp_209831z16611, Sp_209831z16612, Sp_209831z16613, Sp_209831z16614, Sp_209831z16615, Sp_209831z16616, Sp_209831z16617, Sp_209870_wqet, Sp_209881z16657, Sp_209921z16697, Sp_210001z16748, Sp_210001z16760,
Sp_210010_gnpu, Sp_210021z16782, Sp_210021z16783, Sp_210031z16797, Sp_210031z16798, Sp_210050_pqjy, Sp_210090_ekmr, Sp_210151z16811, Sp_210211z16827, Sp_210211z16833, Sp_210271z16892, Sp_210341z16958, Sp_210351z16960, Sp_210351z16961, Sp_210351z16962, Sp_210351z16965, Sp_210351z16968, Sp_210351z16979, Sp_210351z16980, Sp_210401z17019, Sp_210461z17078, Sp_210461z17082, Sp_210510_dhea, Sp_210521z17114, Sp_210531z17136,
Sp_210531z17137, Sp_210531z17138, Sp_210531z17139, Sp_210571z17164, Sp_210641z17227, Sp_210831z17291, Sp_210831z17292, Sp_210921z17313, Sp_210970_tnsk, Sp_210981z17349, Sp_210981z17350, Sp_211011z17359, Sp_211021z17370, Sp_211060_kksz, Sp_211090_fpfd, Sp_211261z17424, Sp_211351z17468, Sp_211391z17513, Sp_211391z17515, Sp_211401z17517, Sp_211410_ewkf, Sp_211501z17561, Sp_211521z17576, Sp_211550_nhdn, Sp_211571z17615,
Sp_211591z17617, Sp_211670_qfwi, Sp_211691z17654, Sp_211691z17666, Sp_211820_gknm, Sp_211821z17704, Sp_211840_meyu, Sp_211850_xxgd, Sp_211851z17739, Sp_212111z17838, Sp_212120_rnkc, Sp_212141z17844, Sp_212141z17854, Sp_212280_tetz, Sp_212281z17895, Sp_212311z17910, Sp_212311z17922, Sp_212401z17968, Sp_212401z17969, Sp_212551z17990, Sp_212581z18021, Sp_212801z18059, Sp_212850_ixed, Sp_212871z18068, Sp_212881z18073,
Sp_212961z18079, Sp_213030_wcxj, Sp_213051z18090, Sp_213121z18099, Sp_213161z18102, Sp_213511z18135, Sp_213751z18174, Sp_213781z18180, Sp_213801z18185, Sp_213810_qrrd, Sp_213811z18191, Sp_213941z18227, Sp_213951z18236, Sp_213960_mseg, Sp_214061z18265, Sp_214111z18287, Sp_214160_pdgw, Sp_214171z18302, Sp_214211z18317, Sp_214281z18329, Sp_214291z18335, Sp_214400_erpf, Sp_214481z18380, Sp_214531z18392, Sp_214540_okqx,
Sp_214541z18398, Sp_214541z18399, Sp_214691z18423, Sp_214761z18430, Sp_214831z18448, Sp_214920_sxec, Sp_215111z18469, Sp_215111z18471, Sp_215111z18474, Sp_215131z18477, Sp_215321z18504, Sp_215391z18507, Sp_215560_yxxe, Sp_215920_chnc, Sp_215960_sitf, Sp_216081z18574, Sp_216491z18601, Sp_216491z18603, Sp_216491z18604, Sp_216750_sdgg, Sp_216991z18625
